Organism: Paludicola MB14-C6, genome GCF_030908625.1 (Clostridia); 3 of 15 orthologous groups of one pathway present.

- NuoI, Formate hydrogenlyase subunit 6/NADH:ubiquinone oxidoreductase 23 kD subunit (chain I) (COG1143; EC 7.1.1.2): RBG61_RS01220 (WP_307944873.1, 266 aa), RBG61_RS01760 (WP_307945109.1, 595 aa), RBG61_RS05370 (WP_307946464.1, 889 aa), RBG61_RS08265 (WP_307947235.1, 1175 aa)
- NuoF, NADH:ubiquinone oxidoreductase, NADH-binding 51 kD subunit (chain F) (COG1894; EC 7.1.1.2): RBG61_RS01760 (WP_307945109.1, 595 aa)
- NuoE, NADH:ubiquinone oxidoreductase 24 kD subunit (chain E) (COG1905; EC 7.1.1.2): RBG61_RS01775 (WP_307945116.1, 164 aa), RBG61_RS08760 (WP_307942713.1, 90 aa), RBG61_RS09270 (WP_307942894.1, 88 aa)
Not found in this genome: NuoB (COG0377), NuoD (COG0649), NuoK (COG0713), NuoA (COG0838), NuoJ (COG0839), NuoC (COG0852), NuoH (COG1005), NuoN (COG1007), NuoM (COG1008), NuoL (COG1009), NuoG (COG1034), NDUFA12 (COG3761)

Pathway or system: NADH dehydrogenase.
